One subsystem of EMBL GEMs Parvularcula bermudensis HTCC2503, a genome-scale metabolic model of Parvularcula bermudensis HTCC2503: 41 reactions and 27 genes.
The model file names no subsystems; reactions are grouped by the subsystem or pathway that their identifiers have in BiGG, VMH, KEGG or MetaCyc, so a group may be only a fragment of its pathway.

reaction | equation | compartment | EC | gene rule | PMID
2hh24dd hydratase | H2O + 2-Hydroxyhepta-2-4-dienedioate -> 2,4-Dihydroxyhept-2-enedioate | cytosol | - | - | -
2,4-dihydroxyhept-2-ene-1,7-dioic acid aldolase | 2,4-Dihydroxyhept-2-enedioate -> Pyruvate + Succinic semialdehyde | cytosol | 4.1.2.52 | - | -
Methylisocitrate lyase | Methylisocitrate <-> Pyruvate + Succinate | cytosol | 4.1.3.30 | WP_013299671.1 | -
3-oxoacid CoA-transferase (Succinyl-CoA: 3-methylbutanoate) | Succinyl-CoA + 3-Methylbutanoic acid <-> Succinate + Isovaleryl-CoA | cytosol | - | - | -
4-methyl-2-oxopentaoate dehydrogenase (ferredoxin) | 4-Methyl-2-oxopentanoate + Coenzyme A + Ferredoxin (oxidized form 4:2) <-> CO2 + H+ + Isovaleryl-CoA + Ferredoxin (reduced form 4:2) | cytosol | - | - | -
Butyraldehyde:ferredoxin oxidoreductase | Butanal + H2O + Ferredoxin (oxidized form 4:2) <-> Butyrate (n-C4:0) + 3 H+ + Ferredoxin (reduced form 4:2) | cytosol | - | - | -
Arabinose-5-phosphate isomerase | D-Ribulose 5-phosphate <-> D-Arabinose 5-phosphate | cytosol | 5.3.1.13 | WP_013300718.1 | -
Acetate-CoA ligase (ADP-forming) | ATP + Coenzyme A + Propionate (n-C3:0) -> ADP + Phosphate + Propanoyl-CoA | cytosol | 6.2.1.13 | WP_013300866.1 | -
2-methylcitrate synthase | H2O + Oxaloacetate + Propanoyl-CoA -> 2-Methylcitrate + Coenzyme A + H+ | cytosol | 2.3.3.5 | - | -
2-methylcitrate dehydratase | 2-Methylcitrate -> Cis-2-Methylaconitate + H2O | cytosol | 4.2.1.79 | WP_013299672.1 | -
2-methylisocitrate dehydratase | Cis-2-Methylaconitate + H2O <-> Methylisocitrate | cytosol | 4.2.1.99 | WP_013299855.1 | -
N-acetylmuramate 6-phosphate hydrolase | N-acetylmuramate 6-phosphate + H2O -> N-Acetyl-D-glucosamine 6-phosphate + D-Lactate | cytosol | 4.2.1.126 | - | -
Alcohol dehydrogenase (glycerol) | D-Glyceraldehyde + H+ + Nicotinamide adenine dinucleotide - reduced <-> Glycerol + Nicotinamide adenine dinucleotide | cytosol | 1.1.1.72 | WP_013299816.1 or WP_013301190.1 | -
Glycerol kinase | ATP + Glycerol -> ADP + Glycerol 3-phosphate + H+ | cytosol | 2.7.1.30 | WP_013301385.1 | -
Glycerol-3-phosphate dehydrogenase (NADP) | Glycerol 3-phosphate + Nicotinamide adenine dinucleotide phosphate <-> Dihydroxyacetone phosphate + H+ + Nicotinamide adenine dinucleotide phosphate - reduced | cytosol | 1.1.1.94 | WP_013299651.1 or WP_013301695.1 | -
Alkaline phosphatase | Dihydroxyacetone phosphate + H2O -> Dihydroxyacetone + Phosphate | cytosol | 3.1.3.2 | WP_013301402.1 | -
Alcohol dehydrogenase (butanol) | Nicotinamide adenine dinucleotide + Butanol <-> Butanal + H+ + Nicotinamide adenine dinucleotide - reduced | cytosol | 1.1.1, 1.1.1.- | WP_013301190.1 | -
Allantoate amidohydrolase | Allantoate + 2 H+ + 2 H2O -> CO2 + 2 Ammonium + (-)-Ureidoglycolate | cytosol | 3.5.3.9 | WP_013301322.1 | -
L-fucose isomerase | D Arabinose <-> D-Ribulose | cytosol | 5.3.1.3 | WP_013299624.1 | -
3,5-cyclic-nucleotide phosphodiesterase | H2O + Cyclic diguanosine monophosphate -> H+ + 5-Phosphoguanylyl(3->5)guanosine | cytosol | - | WP_013299331.1 or WP_013300575.1 or WP_013300833.1 or WP_083810916.1 | -
D(-)-tartrate dehydratase | D-tartrate -> H2O + Oxaloacetate | cytosol | 4.2.1.81 | WP_041534997.1 | -
Fatty acid oxidation (Butanoyl-CoA ) | Butanoyl-CoA + Flavin adenine dinucleotide oxidized + H2O + Nicotinamide adenine dinucleotide -> Acetoacetyl-CoA + Flavin adenine dinucleotide reduced + H+ + Nicotinamide adenine dinucleotide - reduced | cytosol | - | - | -
Fructose-1-phosphate kinase | ATP + D-Fructose 1-phosphate -> ADP + D-Fructose 1,6-bisphosphate + H+ | cytosol | 2.7.1.56 | - | -
Aldose-1-epimerase | Beta D-Galactose -> D-Galactose | periplasm | 5.1.3.3 | WP_013301829.1 | -
Hydroxypyruvate reductase (NADH) | H+ + Hydroxypyruvate + Nicotinamide adenine dinucleotide - reduced -> (R)-Glycerate + Nicotinamide adenine dinucleotide | cytosol | 1.1.1.81 | WP_013299418.1 | -
Lactaldehyde dehydrogenase | H2O + L-Lactaldehyde + Nicotinamide adenine dinucleotide -> 2 H+ + L-Lactate + Nicotinamide adenine dinucleotide - reduced | cytosol | 1.2.1.22 | WP_013299816.1 | -
Lacaldehyde reductase (S-propane-1,2-diol forming) | H+ + L-Lactaldehyde + Nicotinamide adenine dinucleotide - reduced <-> (S)-Propane-1,2-diol + Nicotinamide adenine dinucleotide | cytosol | 1.1.1.77 | WP_013301190.1 | -
Maltodextrin glucosidase (maltoheptaose) | H2O + Maltoheptaose -> D-Glucose + Maltohexaose | cytosol | 3.2.1.20 | WP_013299669.1 | -
Maltodextrin glucosidase (maltohexaose) | H2O + Maltohexaose -> D-Glucose + Maltopentaose | cytosol | 3.2.1.20 | WP_013299669.1 | -
Maltodextrin glucosidase (maltopentaose) | H2O + Maltopentaose -> D-Glucose + Maltotetraose | cytosol | 3.2.1.74 | WP_013299669.1 | -
Maltodextrin glucosidase (maltotetraose) | H2O + Maltotetraose -> D-Glucose + Maltotriose | cytosol | - | WP_013299669.1 | -
Maltodextrin glucosidase (maltotriose) | H2O + Maltotriose -> D-Glucose + Maltose | cytosol | 3.2.1.20 | WP_013299669.1 | -
Methylmalonyl-CoA mutase | Succinyl-CoA -> (S)-Methylmalonyl-CoA | cytosol | - | - | -
Phosphoglycolate phosphatase | 2-Phosphoglycolate + H2O -> Glycolate + Phosphate | cytosol | 3.1.3.18 | WP_013299665.1 or WP_013301108.1 | -
Phosphomannomutase | D-Mannose 1-phosphate <-> D-Mannose 6-phosphate | cytosol | 5.4.2.8 | WP_041535064.1 | -
Mannose-6-phosphate isomerase | D-Mannose 6-phosphate <-> D-Fructose 6-phosphate | cytosol | 5.3.1.8 | - | -
Ribokinase | ATP + D-Ribose -> ADP + H+ + Alpha-D-Ribose 5-phosphate | cytosol | 2.7.1.15 | WP_013300155.1 | -
Sucrose hydrolyzing enzyme | H2O + Sucrose -> D-Fructose + D-Glucose | cytosol | 3.2.1.48 | WP_013299669.1 | -
Hexokinase (D-fructose:ATP) | ATP + D-Fructose -> ADP + D-Fructose 6-phosphate + H+ | cytosol | 2.7.1.4 | - | -
Trehalose-6-phosphate hydrolase | H2O + Alpha,alpha'-Trehalose 6-phosphate -> D-Glucose 6-phosphate + D-Glucose | cytosol | 3.2.1.93 | WP_013299669.1 | -
UDPglucose 4-epimerase | UDPglucose <-> UDPgalactose | cytosol | 5.1.3.2 | WP_013300478.1 or WP_041534910.1 | -

Genes: WP_013300718.1, WP_013300866.1, WP_013299816.1, WP_013301190.1, WP_013301402.1, WP_013301322.1, WP_013299624.1, WP_013299331.1, WP_013300575.1, WP_013300833.1, WP_083810916.1, WP_041534997.1, WP_013299651.1, WP_013301695.1, WP_013301829.1, WP_013301385.1, WP_013299418.1, WP_013299672.1, WP_013299671.1, WP_013299855.1, WP_013299669.1, WP_013299665.1, WP_013301108.1, WP_041535064.1, WP_013300155.1, WP_013300478.1, WP_041534910.1

Subsystem: Alternate Carbon Metabolism